Organism: Tripterygium wilfordii
Source: MapMan bin assignment (PLAZA 5.0)

Genes assigned to this bin (2):
- TWI53G2110
- TWI74G1242

MapMan bin: Protein modification > lipidation > glycophosphatidylinositol (GPI) anchor addition > GPI pre-assembly > GPI N-acetylglucosamine transferase complex > component PIG-C
Identifier: 18.3.4.1.1.2
Parent bin: Protein modification > lipidation > glycophosphatidylinositol (GPI) anchor addition > GPI pre-assembly > GPI N-acetylglucosamine transferase complex
